CTP biosynthesis via de novo pathway in Larus smithsonianus

Class: Pyrimidine metabolism. Proteins placed by automatic annotation (unreviewed entries).

Sub-pathway: CTP from UDP
Step 2 of 2: CTP synthase (glutamine hydrolyzing) (EC 6.3.4.2). Genes: Ctps2 (LARSMI_R10785, A0A852GFF7), Ctps1 (LARSMI_R07882, A0A852GKU4)
  UTP + L-glutamine + ATP + H2O = CTP + L-glutamate + ADP + phosphate + 2 H(+) [RHEA:26426]
